Organism: Flocculibacter collagenilyticus SM1988, genome GCF_016469335.1 (Gammaproteobacteria); 4 of 6 orthologous groups of one pathway present.

- PpsA, Phosphoenolpyruvate synthase/pyruvate phosphate dikinase (COG0574; EC 2.7.9.1;EC 2.7.9.2): HUU81_RS09665 (WP_199612017.1, 791 aa)
  pyruvate + phosphate + ATP = phosphoenolpyruvate + AMP + diphosphate + H(+); pyruvate + ATP + H2O = phosphoenolpyruvate + AMP + phosphate + 2 H(+)
- PckA, Phosphoenolpyruvate carboxykinase, ATP-dependent (COG1866; EC 4.1.1.49): HUU81_RS15825 (WP_199609866.1, 513 aa)
  oxaloacetate + ATP = phosphoenolpyruvate + ADP + CO2
- Fbp, Fructose-1,6-bisphosphatase (COG0158; EC 3.1.3.11): HUU81_RS15690 (WP_199609841.1, 324 aa)
  beta-D-fructose 1,6-bisphosphate + H2O = beta-D-fructose 6-phosphate + phosphate
- SuhB, Archaeal fructose-1,6-bisphosphatase (COG0483; EC 3.1.3.11): HUU81_RS04535 (WP_199611076.1, 267 aa)
  beta-D-fructose 1,6-bisphosphate + H2O = beta-D-fructose 6-phosphate + phosphate
Not found in this genome: PckG (COG1274), FbpC (COG3855)

Pathway or system: Gluconeogenesis.
